A KEGG organism pathway
Organism: Hypericibacter terrae (Prokaryotes > Bacteria > Alphaproteobacteria > Hypericibacter)
Derived from the reference map by orthology, which does not show that the pathway is active here.

## Reactions
* D-Glucose 1-phosphate => dTDP-glucose. dTTP + D-Glucose 1-phosphate <=> Diphosphate + dTDP-glucose (R02328, EC 2.7.7.24). Catalysed by glucose-1-phosphate thymidylyltransferase: FRZ44_32370.
* dTDP-glucose => dTDP-4-oxo-6-deoxy-D-glucose. dTDP-glucose <=> dTDP-4-oxo-6-deoxy-D-glucose + H2O (R06513, EC 4.2.1.46). Catalysed by dTDP-glucose 4,6-dehydratase: rffB (FRZ44_32350), spsJ (FRZ44_03460).

This pathway is Acarbose and validamycin biosynthesis - Hypericibacter terrae.
KEGG pathway htq00525
Class: Metabolism > Biosynthesis of other secondary metabolites
